Pathway: Benzoate degradation - Corynebacterium callunae
KEGG pathway ccn00362
Organism: Corynebacterium callunae (Prokaryotes > Bacteria > Actinomycetota > Corynebacterium)
The steps and any description are KEGG's general ones. This genome's genes are matched to them by orthology.
Class: Metabolism > Xenobiotics biodegradation and metabolism

[Catechol ortho-cleavage, catechol => 3-oxoadipate (module M00568, complete in this genome)]
Step 1: Catechol => cis,cis-Muconate. Catechol + Oxygen <=> cis,cis-Muconate (R00817, EC 1.13.11.1). Catalysed by catechol 1,2-dioxygenase: H924_10115.
Step 2: cis,cis-Muconate <=> (S)-5-Oxo-2,5-dihydrofuran-2-acetate (R06989, EC 5.5.1.1). Catalysed by muconate cycloisomerase: H924_10110.
Step 3: (S)-5-Oxo-2,5-dihydrofuran-2-acetate <=> 2-Oxo-2,3-dihydrofuran-5-acetate (R06990, EC 5.3.3.4). Catalysed by muconolactone D-isomerase: H924_10105.
Step 4: 2-Oxo-2,3-dihydrofuran-5-acetate => 3-Oxoadipate. 2-Oxo-2,3-dihydrofuran-5-acetate + H2O <=> 3-Oxoadipate (R02991, EC 3.1.1.24). Catalysed by 3-oxoadipate enol-lactonase: H924_10070.

[Further reactions]
Catechol => 2-Hydroxymuconate semialdehyde. Catechol + Oxygen <=> 2-Hydroxymuconate semialdehyde (R00816, EC 1.13.11.2). Catalysed by catechol 2,3-dioxygenase: H924_08775.
2-Maleylacetate => 3-Oxoadipate. 3-Oxoadipate + NAD+ <=> 2-Maleylacetate + NADH + H+ (R02988, EC 1.3.1.32). Catalysed by maleylacetate reductase: H924_05460.
2-Maleylacetate => 3-Oxoadipate. 3-Oxoadipate + NADP+ <=> 2-Maleylacetate + NADPH + H+ (R02989, EC 1.3.1.32). Catalysed by maleylacetate reductase: H924_05460.
3,4-Dihydroxybenzoate => 3-Carboxy-cis,cis-muconate. 3,4-Dihydroxybenzoate + Oxygen <=> 3-Carboxy-cis,cis-muconate (R01631, EC 1.13.11.3). Catalysed by protocatechuate 3,4-dioxygenase, alpha subunit: H924_10090; protocatechuate 3,4-dioxygenase, beta subunit: H924_10095.
3-Carboxy-cis,cis-muconate => 2-Carboxy-2,5-dihydro-5-oxofuran-2-acetate. 2-Carboxy-2,5-dihydro-5-oxofuran-2-acetate <=> 3-Carboxy-cis,cis-muconate (R03307, EC 5.5.1.2). Catalysed by 3-carboxy-cis,cis-muconate cycloisomerase: H924_10085.
2-Carboxy-2,5-dihydro-5-oxofuran-2-acetate <=> 2-Oxo-2,3-dihydrofuran-5-acetate. 2-Carboxy-2,5-dihydro-5-oxofuran-2-acetate <=> 2-Oxo-2,3-dihydrofuran-5-acetate + CO2 (R03470, EC 4.1.1.44). Catalysed by 4-carboxymuconolactone decarboxylase: H924_10080.
4-Hydroxybenzoate <=> 3,4-Dihydroxybenzoate. 4-Hydroxybenzoate + Oxygen + NADPH + H+ <=> 3,4-Dihydroxybenzoate + NADP+ + H2O (R01298, EC 1.14.13.2). Catalysed by p-hydroxybenzoate 3-monooxygenase: H924_05070.
Acetoacetyl-CoA => Acetyl-CoA. 2 Acetyl-CoA <=> CoA + Acetoacetyl-CoA (R00238, EC 2.3.1.9). Catalysed by acetyl-CoA C-acetyltransferase: H924_10065.
3-Hydroxybenzoate => 2,5-Dihydroxybenzoate. 3-Hydroxybenzoate + Oxygen + NADH + H+ <=> 2,5-Dihydroxybenzoate + NAD+ + H2O (R02589, EC 1.14.13.24). Catalysed by 3-hydroxybenzoate 6-monooxygenase: H924_12685.
3-Sulfocatechol => 2-Hydroxymuconate. 3-Sulfocatechol + Oxygen + H2O <=> 2-Hydroxymuconate + Sulfite (R07795, EC 1.13.11.2). Catalysed by catechol 2,3-dioxygenase: H924_08775.
Benzoate => (1R,6S)-1,6-Dihydroxycyclohexa-2,4-diene-1-carboxylate. Benzoate + NADH + H+ + Oxygen <=> (1R,6S)-1,6-Dihydroxycyclohexa-2,4-diene-1-carboxylate + NAD+ (R05621, EC 1.14.12.10). Catalysed by benzoate/toluate 1,2-dioxygenase subunit alpha: H924_10120; benzoate/toluate 1,2-dioxygenase subunit beta: H924_10125; benzoate/toluate 1,2-dioxygenase reductase component: H924_10130.
(1R,6S)-1,6-Dihydroxycyclohexa-2,4-diene-1-carboxylate => Catechol. (1R,6S)-1,6-Dihydroxycyclohexa-2,4-diene-1-carboxylate + NAD+ <=> Catechol + NADH + CO2 + H+ (R00813, EC 1.3.1.25). Catalysed by dihydroxycyclohexadiene carboxylate dehydrogenase: benD (H924_10135).
Benzoate => (1R,6S)-1,6-Dihydroxycyclohexa-2,4-diene-1-carboxylate. Benzoate + NADPH + H+ + Oxygen <=> (1R,6S)-1,6-Dihydroxycyclohexa-2,4-diene-1-carboxylate + NADP+ (R05622, EC 1.14.12.10). Catalysed by benzoate/toluate 1,2-dioxygenase subunit alpha: H924_10120; benzoate/toluate 1,2-dioxygenase subunit beta: H924_10125; benzoate/toluate 1,2-dioxygenase reductase component: H924_10130.

[Modules complete in this genome]
Benzoate degradation, benzoate => catechol / methylbenzoate => methylcatechol (M00551)
Catechol ortho-cleavage, catechol => 3-oxoadipate (M00568)
